Organism: Okeania hirsuta. Proteins placed by automatic annotation (unreviewed entries).

Other members. Genes: D5R40_11375 (A0A3N6PE62), D5R40_20620 (A0A3N6RBU4)

Pathway: protein glycosylation (protein modification) in Okeania hirsuta.
